MapMan bin: Protein homeostasis > protein quality control > Hsp90 chaperone system > chaperone (Hsp90)
Species: Oryza sativa Kitaake
Database: MapMan bin assignment (PLAZA 5.0)
Identifier: 19.1.6.1
Parent bin: Protein homeostasis > protein quality control > Hsp90 chaperone system

Genes assigned to this bin (8):
- OsKitaake09g141600
- OsKitaake09g136300
- OsKitaake12g145900
- OsKitaake09g142100
- OsKitaake06g283500
- OsKitaake08g201900
- OsKitaake04g003800
- OsKitaake08g193400
